L-methionine biosynthesis via salvage pathway in Pleurotus ostreatus

Class: Amino-acid biosynthesis. Proteins placed by automatic annotation (unreviewed entries).

Sub-pathway: S-methyl-5-thio-alpha-D-ribose 1-phosphate from S-methyl-5'-thioadenosine (phosphorylase route)
Step 1 of 1: S-methyl-5'-thioadenosine phosphorylase (EC 2.4.2.28). Genes: MEU1 (PC9H_005633, A0A8H7DT42)
  S-methyl-5'-thioadenosine + phosphate = 5-(methylsulfanyl)-alpha-D-ribose 1-phosphate + adenine [RHEA:11852]

Sub-pathway: L-methionine from S-methyl-5-thio-alpha-D-ribose 1-phosphate
Step 1 of 6: S-methyl-5-thioribose-1-phosphate isomerase (EC 5.3.1.23). Genes: MRI1 (PC9H_007459, A0A8H7DU97)
  5-(methylsulfanyl)-alpha-D-ribose 1-phosphate = 5-(methylsulfanyl)-D-ribulose 1-phosphate [RHEA:19989]
Step 2 of 6: methylthioribulose 1-phosphate dehydratase (EC 4.2.1.109). Genes: MDE1 (PC9H_010649, A0A8H6ZP55)
  5-(methylsulfanyl)-D-ribulose 1-phosphate = 5-methylsulfanyl-2,3-dioxopentyl phosphate + H2O [RHEA:15549]
Step 5 of 6: acireductone dioxygenase (Ni(2+)-requiring) (EC 1.13.11.53); acireductone dioxygenase (Fe(2+)-requiring) (EC 1.13.11.54). Genes: ADI1 (PC9H_008771, A0A8H6ZPJ9)
  1,2-dihydroxy-5-(methylsulfanyl)pent-1-en-3-one + O2 = 3-(methylsulfanyl)propanoate + CO + formate + 2 H(+) [RHEA:14161]
  1,2-dihydroxy-5-(methylsulfanyl)pent-1-en-3-one + O2 = 4-methylsulfanyl-2-oxobutanoate + formate + 2 H(+) [RHEA:24504]
